# RNA biosynthesis > RNA polymerase II-dependent transcription > transcription co-activation > MEDIATOR complex > head module > component MED30

Organism: Marchantia polymorpha
Source: MapMan bin assignment (PLAZA 5.0)

Genes assigned to this bin (1):
- Mapoly0007s0225

Identifier: 15.3.4.4.1.10
Parent bin: RNA biosynthesis > RNA polymerase II-dependent transcription > transcription co-activation > MEDIATOR complex > head module
